Organism: Cercospora berteroae. Proteins placed by automatic annotation (unreviewed entries).

Sub-pathway: myo-inositol from D-glucose 6-phosphate
Step 1 of 2: inositol-3-phosphate synthase (EC 5.5.1.4). Genes: CBER1_05087 (A0A2S6CNJ9)
  D-glucose 6-phosphate = 1D-myo-inositol 3-phosphate [RHEA:10716]
Step 2 of 2: inositol-phosphate phosphatase (EC 3.1.3.25). Genes: CBER1_03801 (A0A2S6C828)
  a myo-inositol phosphate + H2O = myo-inositol + phosphate [RHEA:24056]

Pathway: myo-inositol biosynthesis (polyol metabolism) in Cercospora berteroae.
